N(7)-methylguanine-tRNA biosynthesis in Tenacibaculum aiptasiae

Class: tRNA modification. Proteins placed by automatic annotation (unreviewed entries).

Member: tRNA (guanine(46)-N(7))-methyltransferase (EC 2.1.1.33). Genes: trmB (F7018_01655, A0A7J5ASJ7)
  guanosine(46) in tRNA + S-adenosyl-L-methionine = N(7)-methylguanosine(46) in tRNA + S-adenosyl-L-homocysteine [RHEA:42708]
